Tetrahydrofolate interconversion in Pseudoloma neurophilia

Class: One-carbon metabolism. Proteins placed by automatic annotation (unreviewed entries).

Member: glycine hydroxymethyltransferase (EC 2.1.2.1). Genes: M153_3268000477 (A0A0R0LZT4)
  (6R)-5,10-methylene-5,6,7,8-tetrahydrofolate + glycine + H2O = (6S)-5,6,7,8-tetrahydrofolate + L-serine [RHEA:15481]
Other members. Genes: M153_16180001441 (A0A0R0M0U6)
